Protoporphyrin-IX biosynthesis in Paecilomyces variotii No. 5

Class: Porphyrin-containing compound metabolism. Proteins placed by automatic annotation (unreviewed entries).

Sub-pathway: 5-aminolevulinate from glycine
Step 1 of 1: 5-aminolevulinate synthase (EC 2.3.1.37). Genes: PVAR5_7278 (V5G9A0)
  succinyl-CoA + glycine + H(+) = 5-aminolevulinate + CO2 + CoA [RHEA:12921]

Sub-pathway: coproporphyrinogen-III from 5-aminolevulinate
Step 1 of 4: porphobilinogen synthase (EC 4.2.1.24). Genes: PVAR5_6662 (V5FJF5)
  2 5-aminolevulinate = porphobilinogen + 2 H2O + H(+) [RHEA:24064]
Step 2 of 4: hydroxymethylbilane synthase (EC 2.5.1.61). Genes: PVAR5_5771 (V5G533)
  4 porphobilinogen + H2O = hydroxymethylbilane + 4 NH4(+) [RHEA:13185]
Step 4 of 4: uroporphyrinogen decarboxylase (EC 4.1.1.37). Genes: PVAR5_2999 (V5FC23)
  uroporphyrinogen III + 4 H(+) = coproporphyrinogen III + 4 CO2 [RHEA:19865]
  uroporphyrinogen I + 4 H(+) = coproporphyrinogen I + 4 CO2 [RHEA:31239]

Sub-pathway: protoporphyrin-IX from protoporphyrinogen-IX
Step 1 of 1: protoporphyrinogen oxidase (EC 1.3.3.4). Genes: PVAR5_2249 (V5FV91)
  protoporphyrinogen IX + 3 O2 = protoporphyrin IX + 3 H2O2 [RHEA:25576]

Not placed at a step:
Other members. Genes: PVAR5_1644 (V5F9W9), PVAR5_5992 (V5FYY6), PVAR5_4029 (V5G0B1)
